Cysteine and methionine metabolism - Methylocaldum marinum
KEGG pathway mmai00270
Organism: Methylocaldum marinum (Prokaryotes > Bacteria > other Gammaproteobacteria > Methylocaldum)
Genes are placed on KEGG's reference pathway by orthology. The organism may not use every step.
Class: Metabolism > Amino acid metabolism

Cysteine and methionine are sulfur-containing amino acids. Cysteine is synthesized from serine through different pathways in different organism groups. In bacteria and plants, cysteine is converted from serine (via acetylserine) by transfer of hydrogen sulfide. In animals, methionine-derived homocysteine is used as sulfur source and its condensation product with serine (cystathionine) is converted to cysteine. Cysteine is metabolized to pyruvate in multiple routes. Methionine is an essential amino acid, which animals cannot synthesize. In bacteria and plants, methionine is synthesized from aspartate. S-Adenosylmethionine (SAM), synthesized from methionine and ATP, is a methyl group donor in many important transfer reactions including DNA methylation for regulation of gene expression. SAM may also be used to regenerate methionine in the methionine salvage pathway.

Cysteine biosynthesis, serine => cysteine (module M00021, complete in this genome)
Step 1: L-Serine <=> O-Acetyl-L-serine. L-Serine + Acetyl-CoA <=> O-Acetyl-L-serine + CoA (R00586, EC 2.3.1.30). Catalysed by serine O-acetyltransferase: sS8_0253, sS8_3654, sS8_5170, sS8_5411.
Step 2: O-Acetyl-L-serine + Hydrogen sulfide => L-Cysteine. O-Acetyl-L-serine + Hydrogen sulfide <=> L-Cysteine + Acetate (R00897, EC 2.5.1.47). Catalysed by cysteine synthase: sS8_5171.

Methionine biosynthesis, aspartate => homoserine => methionine (module M00017, partly present)
Step 1: L-Aspartate => 4-Phospho-L-aspartate. ATP + L-Aspartate <=> ADP + 4-Phospho-L-aspartate (R00480, EC 2.7.2.4). Catalysed by aspartate kinase: sS8_2650.
Step 2: 4-Phospho-L-aspartate => L-Aspartate 4-semialdehyde. L-Aspartate 4-semialdehyde + Orthophosphate + NADP+ <=> 4-Phospho-L-aspartate + NADPH + H+ (R02291, EC 1.2.1.11). Catalysed by aspartate-semialdehyde dehydrogenase: sS8_5611.
Step 3: L-Aspartate 4-semialdehyde <=> L-Homoserine. L-Homoserine + NAD+ <=> L-Aspartate 4-semialdehyde + NADH + H+ (R01773, EC 1.1.1.3). Catalysed by homoserine dehydrogenase: sS8_4447. Alternatively: L-Homoserine + NADP+ <=> L-Aspartate 4-semialdehyde + NADPH + H+ (R01775, EC 1.1.1.3). Catalysed by homoserine dehydrogenase: sS8_4447.
Step 4: L-Homoserine <=> O-Succinyl-L-homoserine. Succinyl-CoA + L-Homoserine <=> CoA + O-Succinyl-L-homoserine (R01777, EC 2.3.1.46). Catalysed by homoserine O-succinyltransferase/O-acetyltransferase: sS8_1678.
Step 5: O-Succinyl-L-homoserine => L-Cystathionine. Reaction R03260. No gene is listed for this step.
Step 6: From the product of step 3: L-Homoserine => O-Phospho-L-homoserine. Reaction R01771. No gene is listed for this step.
Step 7: O-Phospho-L-homoserine => L-Cystathionine. Reaction R13363. No gene is listed for this step.
Step 8: L-Cystathionine => L-Homocysteine. Reaction R01286. No gene is listed for this step.
Step 9: L-Homocysteine => L-Methionine. 5-Methyltetrahydrofolate + L-Homocysteine <=> Tetrahydrofolate + L-Methionine (R00946, EC 2.1.1.13). Catalysed by 5-methyltetrahydrofolate--homocysteine methyltransferase: sS8_0403. Alternatively: 5-Methyltetrahydropteroyltri-L-glutamate + L-Homocysteine <=> Tetrahydropteroyltri-L-glutamate + L-Methionine (R04405, EC 2.1.1.14). Catalysed by 5-methyltetrahydropteroyltriglutamate--homocysteine methyltransferase: sS8_1755.

Further reactions
- S-Adenosyl-L-methionine => S-Adenosylmethioninamine. S-Adenosyl-L-methionine + H+ <=> S-Adenosylmethioninamine + CO2 (R00178, EC 4.1.1.50). Catalysed by S-adenosylmethionine decarboxylase: sS8_4391.
- 5'-Methylthioadenosine => S-Methyl-5-thio-D-ribose 1-phosphate. 5'-Methylthioadenosine + Orthophosphate <=> Adenine + S-Methyl-5-thio-D-ribose 1-phosphate (R01402, EC 2.4.2.28). Catalysed by purine-nucleoside/S-methyl-5'-thioadenosine phosphorylase / adenosine deaminase: sS8_3276.
- S-Methyl-5-thio-D-ribose 1-phosphate <=> S-Methyl-5-thio-D-ribulose 1-phosphate (R04420, EC 5.3.1.23). Catalysed by methylthioribose-1-phosphate isomerase: sS8_2043.
- S-Methyl-5-thio-D-ribulose 1-phosphate => 2,3-Diketo-5-methylthiopentyl-1-phosphate. S-Methyl-5-thio-D-ribulose 1-phosphate <=> 2,3-Diketo-5-methylthiopentyl-1-phosphate + H2O (R07392, EC 4.2.1.109). Catalysed by methylthioribulose-1-phosphate dehydratase: sS8_2501.
- 2,3-Diketo-5-methylthiopentyl-1-phosphate => 1,2-Dihydroxy-5-(methylthio)pent-1-en-3-one. 2,3-Diketo-5-methylthiopentyl-1-phosphate + H2O <=> 1,2-Dihydroxy-5-(methylthio)pent-1-en-3-one + Orthophosphate (R07395, EC 3.1.3.77). Catalysed by enolase-phosphatase E1: sS8_2503.
- 1,2-Dihydroxy-5-(methylthio)pent-1-en-3-one => 4-Methylthio-2-oxobutanoic acid. 1,2-Dihydroxy-5-(methylthio)pent-1-en-3-one + Oxygen <=> 4-Methylthio-2-oxobutanoic acid + Formate (R07364, EC 1.13.11.54). Catalysed by 1,2-dihydroxy-3-keto-5-methylthiopentene dioxygenase: sS8_2502.
- S-Adenosyl-L-homocysteine => L-Homocysteine. S-Adenosyl-L-homocysteine + H2O <=> Adenosine + L-Homocysteine (R00192, EC 3.13.2.1). Catalysed by adenosylhomocysteinase: sS8_3783.
- Methanethiol => L-Methionine. O-Acetyl-L-homoserine + Methanethiol <=> L-Methionine + Acetate (R00651, EC 2.5.1.49). Catalysed by O-acetylhomoserine (thiol)-lyase: sS8_4847.
- 5'-Methylthioadenosine => 5'-S-Methyl-5'-thioinosine. 5'-Methylthioadenosine + H2O <=> 5'-S-Methyl-5'-thioinosine + Ammonia (R09660, EC 3.5.4.31). Catalysed by 5-methylthioadenosine/S-adenosylhomocysteine deaminase: sS8_2246.
- 5'-S-Methyl-5'-thioinosine => S-Methyl-5-thio-D-ribose 1-phosphate. 5'-S-Methyl-5'-thioinosine + Orthophosphate <=> Hypoxanthine + S-Methyl-5-thio-D-ribose 1-phosphate (R09668, EC 2.4.2.44). Catalysed by 5'-methylthioinosine phosphorylase: sS8_5293.
- 1,2-Dihydroxy-5-(methylthio)pent-1-en-3-one => 3-(Methylthio)propanoate. 1,2-Dihydroxy-5-(methylthio)pent-1-en-3-one + Oxygen <=> 3-(Methylthio)propanoate + Formate + CO (R07363, EC 1.13.11.53). Catalysed by 1,2-dihydroxy-3-keto-5-methylthiopentene dioxygenase: sS8_2502.
- S-Inosyl-L-homocysteine => S-Adenosyl-L-homocysteine. S-Adenosyl-L-homocysteine + H2O <=> S-Inosyl-L-homocysteine + Ammonia (R00193, EC 3.5.4.28). Catalysed by 5-methylthioadenosine/S-adenosylhomocysteine deaminase: sS8_2246.
- L-Homoserine => O-Acetyl-L-homoserine. Acetyl-CoA + L-Homoserine <=> CoA + O-Acetyl-L-homoserine (R01776, EC 2.3.1.31). Catalysed by homoserine O-succinyltransferase/O-acetyltransferase: sS8_1678.
- O-Acetyl-L-homoserine => L-Homocysteine. O-Acetyl-L-homoserine + Hydrogen sulfide <=> L-Homocysteine + Acetate (R01287, EC 2.5.1.49). Catalysed by O-acetylhomoserine (thiol)-lyase: sS8_4847.
- O-Acetyl-L-homoserine => L-Homocysteine. O-Acetyl-L-homoserine + Thiosulfate + Thioredoxin + H+ <=> L-Homocysteine + Sulfite + Thioredoxin disulfide + Acetate (R02026). Catalysed by O-acetylhomoserine (thiol)-lyase: sS8_4847.
- 2-Oxobutanoate <=> (S)-2-Aminobutanoate. (S)-2-Aminobutanoate + 2-Oxoglutarate <=> 2-Oxobutanoate + L-Glutamate (R10991, EC 2.6.1.42). Catalysed by branched-chain amino acid aminotransferase: sS8_4955.
- (S)-2-Aminobutanoate => gamma-L-Glutamyl-L-2-aminobutyrate. ATP + L-Glutamate + (S)-2-Aminobutanoate <=> ADP + Orthophosphate + gamma-L-Glutamyl-L-2-aminobutyrate (R10993, EC 6.3.2.2). Catalysed by glutamate---cysteine ligase: sS8_2212.
- O-Succinyl-L-homoserine => L-Homocysteine. O-Succinyl-L-homoserine + Hydrogen sulfide <=> L-Homocysteine + Succinate (R01288, EC 2.5.1.-). Catalysed by O-succinylhomoserine sulfhydrylase: sS8_1030.
- 3-Sulfino-L-alanine => 3-Sulfinylpyruvate. 3-Sulfino-L-alanine + 2-Oxoglutarate <=> 3-Sulfinylpyruvate + L-Glutamate (R02619, EC 2.6.1.1). Catalysed by aspartate aminotransferase: sS8_2783.
- Mercaptopyruvate => Pyruvate. Mercaptopyruvate + Thioredoxin <=> Hydrogen sulfide + Pyruvate + Thioredoxin disulfide (R03105, EC 2.8.1.2). Catalysed by thiosulfate/3-mercaptopyruvate sulfurtransferase: sS8_1564.
- L-Cysteine <=> Mercaptopyruvate. L-Cysteine + 2-Oxoglutarate <=> Mercaptopyruvate + Glutamate (R00896, EC 2.6.1.1). Catalysed by aspartate aminotransferase: sS8_2783.
- L-Cysteate <=> 3-Sulfopyruvate. L-Cysteate + 2-Oxoglutarate <=> 3-Sulfopyruvate + L-Glutamate (R02433, EC 2.6.1.1). Catalysed by aspartate aminotransferase: sS8_2783.
- L-Serine => Dehydroalanine. L-Serine <=> Dehydroalanine + H2O (R00590, EC 4.3.1.17). Catalysed by L-serine dehydratase: sS8_0234.
- O-Phospho-L-serine <=> 3-Phosphonooxypyruvate. O-Phospho-L-serine + 2-Oxoglutarate <=> 3-Phosphonooxypyruvate + L-Glutamate (R04173, EC 2.6.1.52). Catalysed by phosphoserine aminotransferase: sS8_2759.
- 3-Phosphonooxypyruvate <=> 3-Phospho-D-glycerate. 3-Phospho-D-glycerate + NAD+ <=> 3-Phosphonooxypyruvate + NADH + H+ (R01513, EC 1.1.1.95). Catalysed by D-3-phosphoglycerate dehydrogenase / 2-oxoglutarate reductase: sS8_2758.
- O-Phospho-L-serine => L-Cysteine. O-Phospho-L-serine + Hydrogen sulfide <=> L-Cysteine + Orthophosphate (R07274, EC 2.5.1.47). Catalysed by cysteine synthase: sS8_5171.
- O-Acetyl-L-serine => S-Sulfo-L-cysteine. O-Acetyl-L-serine + Thiosulfate <=> S-Sulfo-L-cysteine + Acetate (R03132, EC 2.5.1.144). Catalysed by S-sulfo-L-cysteine synthase (O-acetyl-L-serine-dependent): sS8_2231.
- (2R)-3-Sulfolactate <=> 3-Sulfopyruvate. (2R)-3-Sulfolactate + NAD+ <=> 3-Sulfopyruvate + NADH + H+ (R07136, EC 1.1.1.37). Catalysed by malate dehydrogenase: sS8_4318.

Modules complete in this genome
- Cysteine biosynthesis, serine => cysteine (M00021)
